Cagra.0834s0029 targets
Capsella grandiflora, PlantRegMap

Method: promoter motif matches that lie in conserved elements or pass the FunTFBS conservation filter

Targets with a functional binding site (FunTFBS) (66):
Cagra.0202s0029, Cagra.0402s0020, Cagra.0402s0042, Cagra.0448s0023, Cagra.0596s0006, Cagra.0605s0055, Cagra.0664s0004, Cagra.0684s0037, Cagra.0690s0029, Cagra.0736s0028, Cagra.0792s0004, Cagra.0824s0120, Cagra.0834s0006, Cagra.0844s0013, Cagra.0891s0081, Cagra.0894s0014, Cagra.0925s0068, Cagra.0993s0058, Cagra.1013s0025, Cagra.1110s0009, Cagra.1125s0019, Cagra.11546s0011, Cagra.1189s0011, Cagra.1209s0006, Cagra.1262s0033,
Cagra.12778s0001, Cagra.1336s0024, Cagra.1365s0088, Cagra.1372s0003, Cagra.1626s0029, Cagra.1655s0042, Cagra.16662s0003, Cagra.1671s0063, Cagra.1671s0129, Cagra.1671s0190, Cagra.1671s0191, Cagra.1822s0012, Cagra.2310s0019, Cagra.2346s0022, Cagra.2374s0018, Cagra.2374s0019, Cagra.2637s0004, Cagra.2774s0010, Cagra.2793s0010, Cagra.3217s0011, Cagra.3264s0003, Cagra.3285s0016, Cagra.3527s0012, Cagra.3802s0007, Cagra.4205s0012,
Cagra.4247s0004, Cagra.4395s0062, Cagra.5070s0019, Cagra.5557s0006, Cagra.5954s0020, Cagra.6054s0004, Cagra.6152s0007, Cagra.6296s0002, Cagra.6738s0001, Cagra.6777s0007, Cagra.6952s0011, Cagra.6952s0012, Cagra.7127s0003, Cagra.9162s0003, Cagra.9217s0020, Cagra.9217s0030

Targets with a motif in a conserved element (158):
Cagra.0003s0034, Cagra.0004s0001, Cagra.0004s0005, Cagra.0027s0003, Cagra.0050s0085, Cagra.0084s0031, Cagra.0094s0026, Cagra.0096s0061, Cagra.0114s0013, Cagra.0120s0001, Cagra.0133s0029, Cagra.0301s0056, Cagra.0316s0007, Cagra.0316s0046, Cagra.0334s0032, Cagra.0352s0011, Cagra.0380s0049, Cagra.0402s0035, Cagra.0402s0044, Cagra.0434s0059, Cagra.0447s0003, Cagra.0448s0030, Cagra.0483s0087, Cagra.0487s0020, Cagra.0495s0077,
Cagra.0534s0004, Cagra.0551s0010, Cagra.0562s0044, Cagra.0605s0019, Cagra.0605s0061, Cagra.0605s0062, Cagra.0605s0065, Cagra.0608s0006, Cagra.0612s0054, Cagra.0622s0005, Cagra.0684s0016, Cagra.0684s0046, Cagra.0686s0014, Cagra.0686s0031, Cagra.0686s0032, Cagra.0686s0058, Cagra.0716s0079, Cagra.0736s0027, Cagra.0769s0003, Cagra.0792s0005, Cagra.0799s0018, Cagra.0824s0042, Cagra.0876s0034, Cagra.0891s0011, Cagra.0897s0083,
Cagra.0917s0070, Cagra.0917s0077, Cagra.0925s0032, Cagra.0925s0033, Cagra.0925s0039, Cagra.0926s0095, Cagra.0993s0083, Cagra.1013s0040, Cagra.1036s0057, Cagra.1036s0068, Cagra.10726s0017, Cagra.10840s0013, Cagra.1085s0049, Cagra.1110s0011, Cagra.1157s0008, Cagra.1189s0012, Cagra.1189s0018, Cagra.11928s0001, Cagra.1194s0019, Cagra.1194s0054, Cagra.1195s0015, Cagra.12113s0009, Cagra.1211s0005, Cagra.1226s0062, Cagra.1249s0007,
Cagra.1261s0013, Cagra.1301s0009, Cagra.13025s0009, Cagra.13170s0009, Cagra.13365s0001, Cagra.1365s0083, Cagra.1456s0002, Cagra.15036s0055, Cagra.1504s0033, Cagra.1508s0013, Cagra.1561s0026, Cagra.1629s0017, Cagra.1655s0062, Cagra.1681s0056, Cagra.1681s0063, Cagra.1725s0036, Cagra.1742s0001, Cagra.18132s0001, Cagra.1850s0008, Cagra.1884s0010, Cagra.1912s0015, Cagra.1961s0036, Cagra.1961s0100, Cagra.1968s0111, Cagra.1968s0150,
Cagra.20943s0006, Cagra.2098s0023, Cagra.2111s0001, Cagra.2179s0031, Cagra.2181s0006, Cagra.2235s0008, Cagra.2238s0074, Cagra.2238s0083, Cagra.2248s0001, Cagra.2350s0046, Cagra.2350s0065, Cagra.2350s0101, Cagra.2407s0007, Cagra.2420s0014, Cagra.2519s0044, Cagra.2519s0059, Cagra.2552s0020, Cagra.2584s0001, Cagra.2622s0051, Cagra.2692s0009, Cagra.2692s0040, Cagra.2767s0005, Cagra.2774s0005, Cagra.2826s0006, Cagra.2897s0025,
Cagra.2935s0012, Cagra.2991s0004, Cagra.3005s0003, Cagra.3145s0008, Cagra.3373s0024, Cagra.3380s0002, Cagra.3467s0017, Cagra.3474s0001, Cagra.3501s0129, Cagra.3501s0149, Cagra.3527s0066, Cagra.3782s0037, Cagra.3807s0002, Cagra.3823s0021, Cagra.3957s0007, Cagra.4003s0014, Cagra.4003s0036, Cagra.4348s0003, Cagra.4395s0162, Cagra.5346s0001, Cagra.5414s0063, Cagra.5862s0018, Cagra.6254s0032, Cagra.6296s0011, Cagra.6942s0003,
Cagra.6942s0048, Cagra.6952s0002, Cagra.7352s0016, Cagra.7354s0008, Cagra.8632s0007, Cagra.9281s0001, Cagra.9568s0001, Cagra.9801s0015
